MapMan bin: DNA damage response > DNA repair polymerase activities
Species: Beta vulgaris
Database: MapMan bin assignment (PLAZA 5.0)
Identifier: 14.2
Parent bin: DNA damage response
Child terms with annotated genes: DNA damage response > DNA repair polymerase activities > DNA polymerase eta (POLH) (1); DNA damage response > DNA repair polymerase activities > DNA polymerase theta (TEB) (1); DNA damage response > DNA repair polymerase activities > DNA polymerase kappa (POLK) (1); DNA damage response > DNA repair polymerase activities > DNA polymerase lambda (POLL) (1); DNA damage response > DNA repair polymerase activities > DNA polymerase (REV1) (2); DNA damage response > DNA repair polymerase activities > DNA polymerase zeta heterodimer (1)

DNA damage response > DNA repair polymerase activities > DNA polymerase eta (POLH) (1):
EL10Ac7g17242

DNA damage response > DNA repair polymerase activities > DNA polymerase theta (TEB) (1):
EL10Ac2g04091

DNA damage response > DNA repair polymerase activities > DNA polymerase kappa (POLK) (1):
EL10Ac9g22200

DNA damage response > DNA repair polymerase activities > DNA polymerase lambda (POLL) (1):
EL10Ac8g20565

DNA damage response > DNA repair polymerase activities > DNA polymerase (REV1) (2):
EL10Ac9g22261, EL10As9g23934

DNA damage response > DNA repair polymerase activities > DNA polymerase zeta heterodimer (1):
EL10Ac4g09369
